Acarbose and validamycin biosynthesis - Enterobacteriaceae bacterium S05
KEGG pathway ebu00525
Organism: Enterobacteriaceae bacterium S05 (Prokaryotes > Bacteria > Enterobacteria > unclassified Enterobacteriaceae)
Genes are placed on KEGG's reference pathway by orthology. The organism may not use every step.
Class: Metabolism > Biosynthesis of other secondary metabolites

[Reactions]
* D-Glucose 1-phosphate => dTDP-glucose. dTTP + D-Glucose 1-phosphate <=> Diphosphate + dTDP-glucose (R02328, EC 2.7.7.24). Catalysed by glucose-1-phosphate thymidylyltransferase: rfbA (CUC76_14665), rfbA (CUC76_23995).
* dTDP-glucose => dTDP-4-oxo-6-deoxy-D-glucose. dTDP-glucose <=> dTDP-4-oxo-6-deoxy-D-glucose + H2O (R06513, EC 4.2.1.46). Catalysed by dTDP-glucose 4,6-dehydratase: CUC76_14670, rfbB (CUC76_23990).
